# Valine, leucine and isoleucine degradation - Actinotignum timonense
KEGG pathway atim00280
Organism: Actinotignum timonense (Prokaryotes > Bacteria > Actinomycetota > Actinotignum)
The steps and any description are KEGG's general ones. This genome's genes are matched to them by orthology.
Class: Metabolism > Amino acid metabolism

Reactions
  L-Leucine <=> 4-Methyl-2-oxopentanoate. L-Leucine + 2-Oxoglutarate <=> 4-Methyl-2-oxopentanoate + L-Glutamate (R01090, EC 2.6.1.42). Catalysed by branched-chain amino acid aminotransferase: CYJ17_0004825.
  Enzyme N6-(dihydrolipoyl)lysine => Enzyme N6-(lipoyl)lysine. Enzyme N6-(dihydrolipoyl)lysine + NAD+ <=> Enzyme N6-(lipoyl)lysine + NADH + H+ (R07618, EC 1.8.1.4). Catalysed by dihydrolipoyl dehydrogenase: lpdA (CYJ17_0007715).
  Propanoyl-CoA => (S)-Methylmalonyl-CoA. ATP + Propanoyl-CoA + HCO3- <=> ADP + Orthophosphate + (S)-Methylmalonyl-CoA (R01859, EC 6.4.1.3). Catalysed by acetyl-CoA/propionyl-CoA/long-chain acyl-CoA carboxylase, biotin carboxylase, biotin carboxyl carrier protein: CYJ17_0008180.
  Acetyl-CoA <=> Acetoacetyl-CoA. 2 Acetyl-CoA <=> CoA + Acetoacetyl-CoA (R00238, EC 2.3.1.9). Catalysed by acetyl-CoA C-acetyltransferase: CYJ17_0004815.
  Acetyl-CoA + Acetoacetyl-CoA => (S)-3-Hydroxy-3-methylglutaryl-CoA. (S)-3-Hydroxy-3-methylglutaryl-CoA + CoA <=> Acetyl-CoA + H2O + Acetoacetyl-CoA (R01978, EC 2.3.3.10). Catalysed by hydroxymethylglutaryl-CoA synthase: CYJ17_0005015.
  L-Valine <=> 3-Methyl-2-oxobutanoic acid. L-Valine + 2-Oxoglutarate <=> 3-Methyl-2-oxobutanoic acid + L-Glutamate (R01214, EC 2.6.1.42). Catalysed by branched-chain amino acid aminotransferase: CYJ17_0004825.
  2-Methyl-3-oxopropanoate => Propanoyl-CoA. 2-Methyl-3-oxopropanoate + CoA + NAD+ <=> Propanoyl-CoA + CO2 + NADH + H+ (R00922, EC 1.2.1.27). Catalysed by malonate-semialdehyde dehydrogenase (acetylating) / methylmalonate-semialdehyde dehydrogenase: CYJ17_0007915.
  L-Isoleucine <=> (S)-3-Methyl-2-oxopentanoic acid. L-Isoleucine + 2-Oxoglutarate <=> (S)-3-Methyl-2-oxopentanoic acid + L-Glutamate (R02199, EC 2.6.1.42). Catalysed by branched-chain amino acid aminotransferase: CYJ17_0004825.
